# Valine, leucine and isoleucine degradation - Companilactobacillus heilongjiangensis
KEGG pathway lhi00280
Organism: Companilactobacillus heilongjiangensis (Prokaryotes > Bacteria > Bacilli > Companilactobacillus)
Projected from a reference pathway through KEGG orthologs, so not all of it need apply to this organism.
Class: Metabolism > Amino acid metabolism

Reactions:
  L-Leucine <=> 4-Methyl-2-oxopentanoate. L-Leucine + 2-Oxoglutarate <=> 4-Methyl-2-oxopentanoate + L-Glutamate (R01090, EC 2.6.1.42). Catalysed by branched-chain amino acid aminotransferase: JP39_08740.
  Enzyme N6-(dihydrolipoyl)lysine => Enzyme N6-(lipoyl)lysine. Enzyme N6-(dihydrolipoyl)lysine + NAD+ <=> Enzyme N6-(lipoyl)lysine + NADH + H+ (R07618, EC 1.8.1.4). Catalysed by dihydrolipoyl dehydrogenase: JP39_04830.
  Acetyl-CoA <=> Acetoacetyl-CoA. 2 Acetyl-CoA <=> CoA + Acetoacetyl-CoA (R00238, EC 2.3.1.9). Catalysed by acetyl-CoA C-acetyltransferase: JP39_08770.
  Acetyl-CoA + Acetoacetyl-CoA => (S)-3-Hydroxy-3-methylglutaryl-CoA. (S)-3-Hydroxy-3-methylglutaryl-CoA + CoA <=> Acetyl-CoA + H2O + Acetoacetyl-CoA (R01978, EC 2.3.3.10). Catalysed by hydroxymethylglutaryl-CoA synthase: JP39_08760.
  L-Valine <=> 3-Methyl-2-oxobutanoic acid. L-Valine + 2-Oxoglutarate <=> 3-Methyl-2-oxobutanoic acid + L-Glutamate (R01214, EC 2.6.1.42). Catalysed by branched-chain amino acid aminotransferase: JP39_08740.
  L-Isoleucine <=> (S)-3-Methyl-2-oxopentanoic acid. L-Isoleucine + 2-Oxoglutarate <=> (S)-3-Methyl-2-oxopentanoic acid + L-Glutamate (R02199, EC 2.6.1.42). Catalysed by branched-chain amino acid aminotransferase: JP39_08740.
